One subsystem of EMBL GEMs Buchnera aphidicola BCifornacula, a genome-scale metabolic model of Buchnera aphidicola BCifornacula: 15 reactions and 8 genes.
The model file names no subsystems; reactions are grouped by the subsystem or pathway that their identifiers have in BiGG, VMH, KEGG or MetaCyc, so a group may be only a fragment of its pathway.

1. Acetolactate synthase, EC 2.2.1.6
   H+ + 2 Pyruvate → (S)-2-Acetolactate + CO2  (cytosol)
   Genes: WP_075433754.1 and WP_075433755.1

2. Ketol-acid reductoisomerase (2,3-dihydroxy-3-methylbutanoate), EC 1.1.1.86
   (R)-2,3-Dihydroxy-3-methylbutanoate + NADP+ ⇌ (S)-2-Acetolactate + H+ + NADPH  (cytosol)
   Genes: WP_075434197.1

3. Dihydroxy-acid dehydratase (2,3-dihydroxy-3-methylbutanoate), EC 4.2.1.9
   (R)-2,3-Dihydroxy-3-methylbutanoate → 3-Methyl-2-oxobutanoate + H2O  (cytosol)
   Genes: WP_075434199.1

4. 2-isopropylmalate synthase, EC 2.3.3.13
   3-Methyl-2-oxobutanoate + Acetyl-CoA + H2O → 3-Carboxy-3-hydroxy-4-methylpentanoate + CoA + H+  (cytosol)
   Genes: WP_075434264.1

5. 2-isopropylmalate hydratase, EC 4.2.1.33
   2-Isopropylmaleate + H2O ⇌ 3-Carboxy-3-hydroxy-4-methylpentanoate  (cytosol)
   Genes: WP_075434261.1 and WP_075434263.1

6. Valine dehydrogenase, EC 1.4.1.23, 1.4.1.9
   H2O + NAD+ + L-Valine ⇌ 3-Methyl-2-oxobutanoate + H+ + NADH + Ammonium  (cytosol)

7. Isoleucine transaminase, EC 2.6.1.42
   2-Oxoglutarate + L-Isoleucine ⇌ (S)-3-Methyl-2-oxopentanoate + L-Glutamate  (cytosol)

8. Leucine transaminase, EC 2.6.1.67
   2-Oxoglutarate + L-Leucine ⇌ 4-Methyl-2-oxopentanoate + L-Glutamate  (cytosol)

9. 3-isopropylmalate dehydrogenase, EC 1.1.1.85
   3-Carboxy-2-hydroxy-4-methylpentanoate + NAD+ → 3-Carboxy-4-methyl-2-oxopentanoate + H+ + NADH  (cytosol)
   Genes: WP_075434259.1

10. 2-Oxo-4-methyl-3-carboxypentanoate decarboxylation, EC 1.1.1.85
   3-Carboxy-4-methyl-2-oxopentanoate + H+ → 4-Methyl-2-oxopentanoate + CO2  (cytosol)
   Genes: WP_075434259.1 (can also be spontaneous)

11. 3-isopropylmalate dehydratase, EC 4.2.1.33
   3-Carboxy-2-hydroxy-4-methylpentanoate ⇌ 2-Isopropylmaleate + H2O  (cytosol)
   Genes: WP_075434261.1 and WP_075434263.1

12. L-threonine deaminase, EC 4.3.1.19
   L-Threonine → 2-Oxobutanoate + Ammonium  (cytosol)

13. 2-aceto-2-hydroxybutanoate synthase, EC 2.2.1.6
   2-Oxobutanoate + H+ + Pyruvate → (S)-2-Aceto-2-hydroxybutanoate + CO2  (cytosol)
   Genes: WP_075433754.1 and WP_075433755.1

14. Ketol-acid reductoisomerase (2-Acetolactate), EC 1.1.1.86
   (S)-2-Aceto-2-hydroxybutanoate + H+ + NADPH ⇌ (R)-2,3-Dihydroxy-3-methylpentanoate + NADP+  (cytosol)
   Genes: WP_075434197.1

15. Dihydroxy-acid dehydratase (2,3-dihydroxy-3-methylpentanoate), EC 4.2.1.9
   (R)-2,3-Dihydroxy-3-methylpentanoate → (S)-3-Methyl-2-oxopentanoate + H2O  (cytosol)
   Genes: WP_075434199.1

Genes: WP_075433754.1, WP_075433755.1, WP_075434199.1, WP_075434259.1, WP_075434261.1, WP_075434263.1, WP_075434264.1, WP_075434197.1

Subsystem: Valine, leucine, and isoleucine metabolism